Organism: Oryza glaberrima
Source: OglaberrimaCyc enzyme list, placed on PMN pathways by enzyme name (computationally predicted pathway/genome database)

Steps:
1. S-adenosyl-L-methionine + GTP + a reduced two electron carrier => (8S)-3',8-cyclo-7,8-dihydroguanosine 5'-triphosphate + L-methionine + 5'-deoxyadenosine + an oxidized electron carrier + H+ (EC 4.1.99.22)
   enzyme: GTP 3',8'-cyclase, encoded by ORGLA04G0119600, ORGLA02G0100900, ORGLA12G0197600
2. (8S)-3',8-cyclo-7,8-dihydroguanosine 5'-triphosphate => cyclic pyranopterin phosphate + diphosphate (EC 4.6.1.17)
   enzyme: cyclic pyranopterin monophosphate synthase, encoded by ORGLA04G0119600
3. cyclic pyranopterin phosphate + 2 thiocarboxylated [small subunit of molybdopterin synthase] + H2O => molybdopterin + 2 small subunit of molybdopterin synthase + 3 H+ (EC 2.8.1.12)
   enzyme: molybdopterin synthase, encoded by ORGLA02G0031300
   follows step 5
4. a small subunit of molybdopterin synthase + ATP + H+ => a carboxy-adenylated [small subunit of molybdopterin synthase] + diphosphate (EC 2.7.7.80)
   enzyme: molybdopterin-synthase adenylyltransferase, encoded by ORGLA02G0316100, ORGLA02G0316200, ORGLA02G0160800
5. a carboxy-adenylated [small subunit of molybdopterin synthase] + a [molybdopterin synthase sulfurtransferase]-S-sulfanyl-L-cysteine + a reduced two electron carrier => a thiocarboxylated [small subunit of molybdopterin synthase] + a [molybdopterin synthase sulfurtransferase]-L-cysteine + AMP + an oxidized electron carrier + H+ (EC 2.8.1.11)
   enzyme: molybdopterin synthase sulfurtransferase, encoded by ORGLA02G0316100, ORGLA02G0316200, ORGLA02G0160800
6. H+ + molybdopterin + ATP => adenylyl-molybdopterin + diphosphate (EC 2.7.7.75)
   no enzyme is linked to this step in the database
   follows step 3
7. adenylyl-molybdopterin + molybdate + H+ => MoO2-molybdopterin cofactor + AMP + H2O (EC 2.10.1.1)
   enzyme: molybdopterin molybdotransferase, encoded by ORGLA04G0246300
8. L-cysteine + an [L-cysteine desulfurase]-L-cysteine <=> L-alanine + an [L-cysteine desulfurase]-S-sulfanyl-L-cysteine (EC 2.8.1.7)
   enzyme: L-cysteine:[protein cysteine] sulfurtransferase, encoded by ORGLA12G0084100, ORGLA12G0050200, ORGLA12G0050500, ORGLA11G0058800, ORGLA09G0045400, ORGLA03G0053000

Genes (14): ORGLA04G0119600, ORGLA02G0100900, ORGLA12G0197600, ORGLA02G0031300, ORGLA02G0316100, ORGLA02G0316200, ORGLA02G0160800, ORGLA04G0246300, ORGLA12G0084100, ORGLA12G0050200, ORGLA12G0050500, ORGLA11G0058800, ORGLA09G0045400, ORGLA03G0053000

This is the pathway molybdenum cofactor biosynthesis

Identifier: PWY-6823
Pathway class: Molybdenum-Containing Cofactor Biosynthesis
Linked pathways: molybdopterin -> molybdenum cofactor biosynthesis
Evidence in the reference record: experimental

Summary (from the reference record of this pathway):
General Background The transition element molybdenum (Mo) has been long known as an essential micronutrient across the kingdoms of plants, animals, fungi and bacteria. However, molybdate itself is catalytically inactive and, with the exception of bacterial nitrogenase, needs to be activated through complexation by a special cofactor. There are several molybdenum cofactors, including molybdopterin (MPT), guanylyl molybdenum cofactor (MGD), cytidylyl molybdenum cofactor, or others [PMID 1587808]. The chemical nature and biosynthesis of molybdenum cofactors have been investigated in detail in bacteria [PMID 7836363, 8514783, 8514782, 1587808, 14761975] and plants [PMID 16669776, 16784786, 12147719, 16234918, 9421926]. All of the different cofactors are synthesized from molybdopterin (MPT). The variability of the molybdenum cofactors found in bacteria is achieved by the attachment of GMP, AMP, IMP, or CMP to the phosphate group of MPT. The MPT structure is conserved in all organisms and it has been demonstrated that its biosynthesis is preserved in bacteria and plants alike. It is produced from GTP via cyclic pyranopterin monophosphate (precursor Z) in two steps catalyzed by cyclic pyranopterin monophosphate synthase and molybdopterin synthase [PMID 7890743]. The small subunits of MPT synthases from different organisms (such as the bacterial MoaD protein) contain a double glycine motif at the C terminus. The free carboxylate group of the terminal glycine is activated by an accessory protein (MoeB in bacteria, MOCS3 in humans and Cnx5 in plants) to a carboxy-adenylate form, which is then sulfurylated by a sulfurase, resulting in a thiocarboxylate. Each small subunit in the complex donates the sulfur atom of the thiocarboxylate to cyclic pyranopterin monophosphate, resulting in formation of molybdopterin [PMID 11459846]. The insertion of Mo into molybdopterin, forming the biologically active prosthetic group, is catalyzed in eukaryotes by a multifunctional two-domain protein. The protein first activates molybdopterin to adenylyl-molybdopterin [PMID 15504727, 9341109, 11554796, 12590921, 10823911] and then inserts molybdate into the cofactor in a step that involves AMP cleavage [PMID 16636046, 15504727]. In a somewhat analogous manner, in Escherichia coli the MoeA protein mediates ligation of Mo to molybdopterin while the MogA protein enhances this process in an ATP-dependent manner [PMID 17198377]. The insertion of Mo coincides with the release of copper bound to the molybdopterin dithiolate sulfur [PMID 15306815] which seems to play a more stabilizing role of MPT-AMP than being actively involved in Mo insertion [PMID 16636046]. About This Pathway A difference between the prokaryotic and eukaryotic pathways occurs early in the pathway. In the bacterial pathway, the cysteine desulfurase (IscS) transfers a sulfur atom from L-cysteine directly to the small subunit of the MPT synthase, MoaD. In the eukaryotic pathway the sulfur from L-cysteine is first transferred to a cysteine desulfurylase (NFS1) [PMID 18650437], which transfers it to the sulfurylase domain of MOCS3. The latter transfers the sulfur to the small subunit of the molybdopterin synthase. Other differences between the two pathways are at the enzyme level. Some of the eukaryotic enzymes are fusion proteins with two functional domains, each catalyzing a different step in the pathway, while the bacterial proteins are single domain enzymes and catalyze only a single step.
